Pathway: Lysine degradation - Candidatus Nanohalococcus occultus
KEGG pathway nocc00310
Organism: Candidatus Nanohalococcus occultus (Prokaryotes > Archaea > Nanohalarchaeota > Nanohalococcus)
The steps and any description are KEGG's general ones. This genome's genes are matched to them by orthology.
Only part of this genome's gene assignments is listed here.
Class: Metabolism > Amino acid metabolism

Reactions:
* Enzyme N6-(dihydrolipoyl)lysine => Enzyme N6-(lipoyl)lysine. Enzyme N6-(dihydrolipoyl)lysine + NAD+ <=> Enzyme N6-(lipoyl)lysine + NADH + H+ (R07618, EC 1.8.1.4). Catalysed by dihydrolipoyl dehydrogenase: lpd (SVXNc_0064).
